Hydrogenophaga_aromaticivorans_glc_nh3 (FreilichLab/Supplementary_methanogenesis): Synthesis and degradation of ketone bodies
Organism: Hydrogenophaga aromaticivorans
4 reactions and 8 genes.
The model file names no subsystems; reactions are grouped by the subsystem or pathway that their identifiers have in BiGG, VMH, KEGG or MetaCyc, so a group may be only a fragment of its pathway.

1. 3 Hydroxybutanoate NAD plus oxidoreductase, EC 1.1.1.30
   (R)-3-Hydroxybutanoate + NAD ⇌ Acetoacetate + H+ + NADH  (cytosol_0)
   Genes: fig_6666666_941697_peg_1666 or fig_6666666_941697_peg_3753 or fig_6666666_941697_peg_4971

2. succinyl CoA acetoacetate CoA transferase, EC 2.8.3.5
   Acetoacetate + Succinyl-CoA ⇌ Succinate + Acetoacetyl-CoA  (cytosol_0)
   Genes: fig_6666666_941697_peg_1968 or fig_6666666_941697_peg_1969

3. acetyl CoA acetoacetyl CoA C acetyltransferase thioester hydrolysing carboxymethyl forming, EC 2.3.3.10, 4.1.3.5
   Acetyl-CoA + Acetoacetyl-CoA + H2O → HMG-CoA + H+ + CoA  (cytosol_0)
   Genes: fig_6666666_941697_peg_4757

4. S 3 hydroxy 3 methylglutaryl CoA acetoacetate lyase acetyl CoA forming, EC 4.1.3.4
   HMG-CoA ⇌ Acetoacetate + Acetyl-CoA  (cytosol_0)
   Genes: fig_6666666_941697_peg_180 or fig_6666666_941697_peg_1378